7,8-dihydroneopterin triphosphate biosynthesis in Bacillus nakamurai

Class: Cofactor biosynthesis. Proteins placed by automatic annotation (unreviewed entries).

Sub-pathway: 7,8-dihydroneopterin triphosphate from GTP
Step 1 of 1: GTP cyclohydrolase I (EC 3.5.4.16). Genes: folE (AXI58_11505, A0A150F994), folE2 (AXI58_00060, A0A150FDJ6)
  GTP + H2O = 7,8-dihydroneopterin 3'-triphosphate + formate + H(+) [RHEA:17473]
